Chorismate biosynthesis in Atopobium deltae

Class: Metabolic intermediate biosynthesis. Proteins placed by automatic annotation (unreviewed entries).

Sub-pathway: chorismate from D-erythrose 4-phosphate and phosphoenolpyruvate
Step 1 of 7: 3-deoxy-7-phosphoheptulonate synthase (EC 2.5.1.54). Genes: HMPREF3192_01342 (A0A133XPV8)
  D-erythrose 4-phosphate + phosphoenolpyruvate + H2O = 7-phospho-2-dehydro-3-deoxy-D-arabino-heptonate + phosphate [RHEA:14717]
Step 2 of 7: 3-dehydroquinate synthase (EC 4.2.3.4). Genes: aroB (HMPREF3192_00169, A0A133XX59)
  7-phospho-2-dehydro-3-deoxy-D-arabino-heptonate = 3-dehydroquinate + phosphate [RHEA:21968]
Step 3 of 7: 3-dehydroquinate dehydratase (EC 4.2.1.10). Genes: aroQ (HMPREF3192_00174, A0A133XX83)
  3-dehydroquinate = 3-dehydroshikimate + H2O [RHEA:21096]
Step 5 of 7: shikimate kinase (EC 2.7.1.71). Genes: aroK (HMPREF3192_00776, A0A133XUS7), aroK (HMPREF3192_00173, A0A133XX37)
  shikimate + ATP = 3-phosphoshikimate + ADP + H(+) [RHEA:13121]
Step 6 of 7: 3-phosphoshikimate 1-carboxyvinyltransferase (EC 2.5.1.19). Genes: aroA (HMPREF3192_00170, A0A133XX55)
  3-phosphoshikimate + phosphoenolpyruvate = 5-O-(1-carboxyvinyl)-3-phosphoshikimate + phosphate [RHEA:21256]
Step 7 of 7: chorismate synthase (EC 4.2.3.5). Genes: aroC (HMPREF3192_00171, A0A133XX45)
  5-O-(1-carboxyvinyl)-3-phosphoshikimate = chorismate + phosphate [RHEA:21020]
